Predicted complex KIF21A-KIF21B-P4HA3-RSRC2 and others
Organism: Homo sapiens
Complex Portal accession: CPX-19362

Components:
1. KIF21B (Kinesin-like protein KIF21B, UniProt O75037)
2. SOX18 (Transcription factor SOX-18, UniProt P35713)
3. RSRC2 (Arginine/serine-rich coiled-coil protein 2, UniProt Q7L4I2)
4. P4HA3 (Prolyl 4-hydroxylase subunit alpha-3, UniProt Q7Z4N8)
5. KIF21A (Kinesin-like protein KIF21A, UniProt Q7Z4S6)

hu.MAP: huMAP3_13273.1
Evidence: machine learning method evidence used in automatic assertion (ECO:0008004)